L-methionine biosynthesis via de novo pathway in Natronobacterium gregoryi SP2

Class: Amino-acid biosynthesis. Proteins placed by automatic annotation (unreviewed entries).

Sub-pathway: L-homoserine from L-aspartate
Step 1 of 3: aspartate kinase (EC 2.7.2.4). Genes: Natgr_1590 (L0AIA0)
  L-aspartate + ATP = 4-phospho-L-aspartate + ADP [RHEA:23776]

Sub-pathway: O-acetyl-L-homoserine from L-homoserine
Step 1 of 1: homoserine O-acetyltransferase (EC 2.3.1.31). Genes: metXA (Natgr_1425, L0AFQ5)
  L-homoserine + acetyl-CoA = O-acetyl-L-homoserine + CoA [RHEA:13701]

Not placed at a step:
Other members. Genes: Natgr_0888 (L0AG65), metE (Natgr_2139, L0AIP8)
